L-histidine biosynthesis in Spiribacter salinus M19-40

Class: Amino-acid biosynthesis. Proteins placed by automatic annotation (unreviewed entries).

Sub-pathway: L-histidine from 5-phospho-alpha-D-ribose 1-diphosphate
Step 1 of 9: ATP phosphoribosyltransferase (EC 2.4.2.17). Genes: hisG (SPISAL_06935, R4VGZ6)
  1-(5-phospho-beta-D-ribosyl)-ATP + diphosphate = 5-phospho-alpha-D-ribose 1-diphosphate + ATP [RHEA:18473]
Step 2 of 9: phosphoribosyl-ATP diphosphatase (EC 3.6.1.31). Genes: hisE (SPISAL_00355, R4VHS2)
  1-(5-phospho-beta-D-ribosyl)-ATP + H2O = 1-(5-phospho-beta-D-ribosyl)-5'-AMP + diphosphate + H(+) [RHEA:22828]
Step 3 of 9: phosphoribosyl-AMP cyclohydrolase (EC 3.5.4.19); phosphoribosyl-ATP diphosphatase (EC 3.6.1.31). Genes: hisI (SPISAL_00350, R4VCV3)
  1-(5-phospho-beta-D-ribosyl)-5'-AMP + H2O = 1-(5-phospho-beta-D-ribosyl)-5-[(5-phospho-beta-D-ribosylamino)methylideneamino]imidazole-4-carboxamide [RHEA:20049]
  1-(5-phospho-beta-D-ribosyl)-ATP + H2O = 1-(5-phospho-beta-D-ribosyl)-5'-AMP + diphosphate + H(+) [RHEA:22828]
Step 4 of 9: 1-(5-phosphoribosyl)-5-[(5-phosphoribosylamino)methylideneamino]imidazole-4-carboxamide isomerase (EC 5.3.1.16). Genes: hisA (SPISAL_00340, R4V2A0)
  1-(5-phospho-beta-D-ribosyl)-5-[(5-phospho-beta-D-ribosylamino)methylideneamino]imidazole-4-carboxamide = 5-[(5-phospho-1-deoxy-D-ribulos-1-ylimino)methylamino]-1-(5-phospho-beta-D-ribosyl)imidazole-4-carboxamide [RHEA:15469]
Step 5 of 9: imidazole glycerol-phosphate synthase (EC 4.3.2.10). Genes: hisF (SPISAL_00345, R4V526)
  5-[(5-phospho-1-deoxy-D-ribulos-1-ylimino)methylamino]-1-(5-phospho-beta-D-ribosyl)imidazole-4-carboxamide + L-glutamine = D-erythro-1-(imidazol-4-yl)glycerol 3-phosphate + 5-amino-1-(5-phospho-beta-D-ribosyl)imidazole-4-carboxamide + L-glutamate + H(+) [RHEA:24793]
Step 5 of 9: imidazole glycerol-phosphate synthase (EC 4.3.2.10); glutaminase (EC 3.5.1.2). Genes: hisH (SPISAL_00335, R4VKJ4)
  5-[(5-phospho-1-deoxy-D-ribulos-1-ylimino)methylamino]-1-(5-phospho-beta-D-ribosyl)imidazole-4-carboxamide + L-glutamine = D-erythro-1-(imidazol-4-yl)glycerol 3-phosphate + 5-amino-1-(5-phospho-beta-D-ribosyl)imidazole-4-carboxamide + L-glutamate + H(+) [RHEA:24793]
  L-glutamine + H2O = L-glutamate + NH4(+) [RHEA:15889]
Step 6 of 9: imidazoleglycerol-phosphate dehydratase (EC 4.2.1.19). Genes: hisB (SPISAL_00330, R4VHR7)
  D-erythro-1-(imidazol-4-yl)glycerol 3-phosphate = 3-(imidazol-4-yl)-2-oxopropyl phosphate + H2O [RHEA:11040]
Step 7 of 9: histidinol-phosphate transaminase (EC 2.6.1.9). Genes: hisC (SPISAL_05765, R4VLD0)
  L-histidinol phosphate + 2-oxoglutarate = 3-(imidazol-4-yl)-2-oxopropyl phosphate + L-glutamate [RHEA:23744]
Step 9 of 9: histidinol dehydrogenase (EC 1.1.1.23). Genes: hisD (SPISAL_06930, R4V927)
  L-histidinol + 2 NAD(+) + H2O = L-histidine + 2 NADH + 3 H(+) [RHEA:20641]

Not placed at a step:
Other members. Genes: hisZ (SPISAL_02745, R4V3Q8)
